RNA processing > RNA modification > thiolation > CTU1-URM1 pathway > adenylyltransferase (CNX5)
Oryza sativa ssp. japonica, MapMan bin assignment (PLAZA 5.0)

Identifier: 16.5.5.1.3
Parent bin: RNA processing > RNA modification > thiolation > CTU1-URM1 pathway

Genes assigned to this bin (2):
- LOC9268394 (adenylyltransferase and sulfurtransferase MOCS3)
- LOC4329515 (adenylyltransferase and sulfurtransferase MOCS3-1)
